Fatty acid biosynthesis in Amycolatopsis decaplanina DSM 44594

Class: Lipid metabolism. Proteins placed by automatic annotation (unreviewed entries).

Member: beta-ketoacyl-[acyl-carrier-protein] synthase III (EC 2.3.1.180). Genes: fabH (H074_13902, M2XGN6), fabH (H074_24790, M2Z472)
  malonyl-[ACP] + acetyl-CoA + H(+) = 3-oxobutanoyl-[ACP] + CO2 + CoA [RHEA:12080]
Member: 3-oxoacyl-[acyl-carrier-protein] reductase (EC 1.1.1.100). Genes: H074_02147 (M2ZWH0)
  a (3R)-hydroxyacyl-[ACP] + NADP(+) = a 3-oxoacyl-[ACP] + NADPH + H(+) [RHEA:17397]
Member: beta-ketoacyl-[acyl-carrier-protein] synthase I (EC 2.3.1.41); beta-ketoacyl-[acyl-carrier-protein] synthase II (EC 2.3.1.179). Genes: H074_25582 (M2Y095), H074_24800 (M2Y248)
  a fatty acyl-[ACP] + malonyl-[ACP] + H(+) = a 3-oxoacyl-[ACP] + holo-[ACP] + CO2 [RHEA:22836]
  (9Z)-hexadecenoyl-[ACP] + malonyl-[ACP] + H(+) = 3-oxo-(11Z)-octadecenoyl-[ACP] + holo-[ACP] + CO2 [RHEA:55040]
Other members. Genes: acpP (H074_24795, M2Z4S4)
